RNA biosynthesis > RNA polymerase II-dependent transcription > transcription initiation > TFIIh basal transcription factor complex > CAK kinase module > cyclin component
Lactuca sativa, MapMan bin assignment (PLAZA 5.0)

Identifier: 15.3.3.5.2.1
Parent bin: RNA biosynthesis > RNA polymerase II-dependent transcription > transcription initiation > TFIIh basal transcription factor complex > CAK kinase module

Genes assigned to this bin (1):
- Lsat_1_v5_gn_8_67801
